Lipid IV(A) biosynthesis in Pustulibacterium marinum

Class: Glycolipid biosynthesis. Proteins placed by automatic annotation (unreviewed entries).

Sub-pathway: lipid IV(A) from (3R)-3-hydroxytetradecanoyl-[acyl-carrier-protein] and UDP-N-acetyl-alpha-D-glucosamine
Step 2 of 6: UDP-3-O-acyl-N-acetylglucosamine deacetylase (EC 3.5.1.108); 3-hydroxyacyl-[acyl-carrier-protein] dehydratase (EC 4.2.1.59). Genes: lpxC (SAMN05216480_11632, A0A1I7IGS7)
  a UDP-3-O-[(3R)-3-hydroxyacyl]-N-acetyl-alpha-D-glucosamine + H2O = a UDP-3-O-[(3R)-3-hydroxyacyl]-alpha-D-glucosamine + acetate [RHEA:67816]
  a (3R)-hydroxyacyl-[ACP] = a (2E)-enoyl-[ACP] + H2O [RHEA:13097]
Step 6 of 6: tetraacyldisaccharide 4'-kinase (EC 2.7.1.130). Genes: lpxK (SAMN05216480_11075, A0A1I7HNM1)
  a lipid A disaccharide + ATP = a lipid IVA + ADP + H(+) [RHEA:67840]
